Organism: Oryza punctata
Source: OpunctataCyc enzyme list, placed on PMN pathways by enzyme name (computationally predicted pathway/genome database)

Reaction steps:
1. L-cysteine + an [L-cysteine desulfurase]-L-cysteine <=> L-alanine + an [L-cysteine desulfurase]-S-sulfanyl-L-cysteine (EC 2.8.1.7)
   enzyme: L-cysteine:[protein cysteine] sulfurtransferase, encoded by OPUNC01G29470, OPUNC09G05580, OPUNC11G06360, OPUNC03G05250, OPUNC12G05110, OPUNC12G05140, OPUNC12G08070

Genes (7): OPUNC01G29470, OPUNC09G05580, OPUNC11G06360, OPUNC03G05250, OPUNC12G05110, OPUNC12G05140, OPUNC12G08070

The pathway described above is: L-alanine biosynthesis III

Identifier: PWY0-1021
Pathway class: L-alanine Biosynthesis
Evidence in the reference record: experimental

Summary (from the reference record of this pathway):
General background: The formation of alanine, one of the most abundant amino acids in plants can be synthesized in plants via two pathways; the formation of alanine from pyruvate (see L-alanine biosynthesis II) and the usage of L-cysteine as a substrate to produce L-alanine and elemental sulfur (this pathway). The enzyme catalyzing the latter, i.e. cysteine desulfurases are essential enzymes which have been found to be required in all living organisms for the synthesis of iron-sulfur (Fe-S) clusters (for review see [PMID 15951221]). Beside the formation of those Fe-S clusters the cysteine desulfurases are involved in a number of more unspecific functions through their sulfur transferase activity. Most notably is their involvement in the PWY-5354-ARA and superpathway of thiamine diphosphate biosynthesis I which constitute cofactors essential for numerous reactions in plants (e.g. [PMID 11578927] as well as their participation in photosynthetic processes About the pathway: Arabidopsis thaliana contains two cysteine desulfurases located in mitochondria and chloroplasts. The plastidic cysteine desulfurase, i.e. NFS2 (AT1G08490) has been investigated in some detail revealing the involvement of the enzyme in Fe-S cluster biosynthesis and/or Selenium metabolism [PMID 12033984] [PMID 12427997]. The mitochondrial form of cysteine desulfurase, i.e. NFS1 (AT5G65720) has been discussed as a proof for the existence of a conserved Fe/S-cluster biosynthesis in mitochondria which is probably linked to intracellular iron homeostasis [PMID 11158531]. Proteins involved in the sulfur (SUF) protein-mediated Fe-S cluster biogenesis such as AtSufE have been shown to induce both the mitochondrial and the plastidic form of cysteine desulfursase [PMID 16437155]. Silencing of the plastidic cysteine desulfurase did not influence the mitochondrial form corroborating the finding that mitochondria and chloroplasts have separate, crucial cysteine desulfurases and Fe-S cluster assembly mechanisms [PMID 17372218].
